Glycerol degradation via glycerol kinase pathway in Cryobacterium glaciale

Class: Polyol metabolism. Proteins placed by automatic annotation (unreviewed entries).

Sub-pathway: sn-glycerol 3-phosphate from glycerol
Step 1 of 1: glycerol kinase (EC 2.7.1.30). Genes: glpK (E3O06_08590, A0A4R8UYZ2), glpK (E3O06_02120, A0A4R8V1T4)
  glycerol + ATP = sn-glycerol 3-phosphate + ADP + H(+) [RHEA:21644]
